AMP biosynthesis via salvage pathway in Enterococcus canintestini

Class: Purine metabolism. Proteins placed by automatic annotation (unreviewed entries).

Sub-pathway: AMP from ADP
Step 1 of 1: adenylate kinase (EC 2.7.4.3). Genes: adk (AKL21_06500, A0A267HRB9)
  AMP + ATP = 2 ADP [RHEA:12973]

Sub-pathway: AMP from adenine
Step 1 of 1: adenine phosphoribosyltransferase (EC 2.4.2.7). Genes: apt (AKL21_00790, A0A1L8R9D3)
  AMP + diphosphate = 5-phospho-alpha-D-ribose 1-diphosphate + adenine [RHEA:16609]
